Wybutosine-tRNA(Phe) biosynthesis in Mitosporidium daphniae

Class: tRNA modification. Proteins placed by automatic annotation (unreviewed entries).

Member: tRNA 4-demethylwyosine synthase (AdoMet-dependent) (EC 4.1.3.44). Genes: DI09_23p30 (A0A098VSA3)
  N(1)-methylguanosine(37) in tRNA(Phe) + pyruvate + S-adenosyl-L-methionine = 4-demethylwyosine(37) in tRNA(Phe) + 5'-deoxyadenosine + L-methionine + CO2 + H2O [RHEA:36347]
